Urate degradation in Kutzneria kofuensis

Class: Purine metabolism. Proteins placed by automatic annotation (unreviewed entries).

Sub-pathway: (S)-allantoin from urate
Step 1 of 3: factor independent urate hydroxylase (EC 1.7.3.3). Genes: BJ998_008842 (A0A7W9KRU0)
  urate + O2 + H2O = 5-hydroxyisourate + H2O2 [RHEA:21368]
